# DNA damage response > nonhomologous end-joining (NHEJ) repair

Organism: Tripterygium wilfordii
Source: MapMan bin assignment (PLAZA 5.0)

DNA damage response > nonhomologous end-joining (NHEJ) repair > Ku70-Ku80 helicase complex (2):
TWI23G0227, TWI38G2388

DNA damage response > nonhomologous end-joining (NHEJ) repair > KU-helicase-associated DNA exonuclease (WEX) (1):
- TWI59G0841

DNA damage response > nonhomologous end-joining (NHEJ) repair > LIG4-XRCC4 ligase complex (3):
- TWI53G1330
- TWI53G1448
- TWI63G1718

DNA damage response > nonhomologous end-joining (NHEJ) repair > protein ADP-ribosyltransferase (PARP3) (1):
TWI31G0173

DNA damage response > nonhomologous end-joining (NHEJ) repair > DNA ligase (LIG6) (1):
TWI53G0729

Identifier: 14.4
Parent bin: DNA damage response
Child terms with annotated genes: DNA damage response > nonhomologous end-joining (NHEJ) repair > Ku70-Ku80 helicase complex (2); DNA damage response > nonhomologous end-joining (NHEJ) repair > KU-helicase-associated DNA exonuclease (WEX) (1); DNA damage response > nonhomologous end-joining (NHEJ) repair > LIG4-XRCC4 ligase complex (3); DNA damage response > nonhomologous end-joining (NHEJ) repair > protein ADP-ribosyltransferase (PARP3) (1); DNA damage response > nonhomologous end-joining (NHEJ) repair > DNA ligase (LIG6) (1)
